Pathway: Glycerophospholipid metabolism - Bradyrhizobium roseum
KEGG pathway bros00564
Organism: Bradyrhizobium roseum (Prokaryotes > Bacteria > Alphaproteobacteria > Bradyrhizobium)
Derived from the reference map by orthology, which does not show that the pathway is active here.
Only part of this genome's gene assignments is listed here.
Class: Metabolism > Lipid metabolism

Reactions:
* CDP-diacylglycerol => Phosphatidylserine. CDP-diacylglycerol + L-Serine <=> CMP + Phosphatidylserine (R01800, EC 2.7.8.8). Catalysed by CDP-diacylglycerol---serine O-phosphatidyltransferase: QUH67_21910.
* sn-Glycerol 3-phosphate => 1-Acyl-sn-glycerol 3-phosphate. Acyl phosphate + sn-Glycerol 3-phosphate <=> 1-Acyl-sn-glycerol 3-phosphate + Orthophosphate (R12241, EC 2.3.1.275). Catalysed by acyl phosphate:glycerol-3-phosphate acyltransferase: plsY (QUH67_15160).
* Ethanolamine <=> Acetaldehyde. Ethanolamine <=> Acetaldehyde + Ammonia (R00749, EC 4.3.1.7). Catalysed by ethanolamine ammonia-lyase small subunit: eutC (QUH67_11885).
* CDP-diacylglycerol => Phosphatidylglycerophosphate. CDP-diacylglycerol + sn-Glycerol 3-phosphate <=> CMP + Phosphatidylglycerophosphate (R01801, EC 2.7.8.5). Catalysed by CDP-diacylglycerol---glycerol-3-phosphate 3-phosphatidyltransferase: pgsA (QUH67_29965).

Modules complete in this genome:
* Phosphatidylethanolamine (PE) biosynthesis, PA => PS => PE (M00093)
